# Protein modification > targeting peptide maturation > plastid > plastidic signal peptidase (PLSP/TPP)

Organism: Tripterygium wilfordii
Source: MapMan bin assignment (PLAZA 5.0)

Genes assigned to this bin (5):
- TWI32G0819
- TWI34G1021
- TWI34G1761
- TWI36G0742
- TWI56G1268

Identifier: 18.11.3.4
Parent bin: Protein modification > targeting peptide maturation > plastid
